A KEGG organism pathway
Organism: Deinococcus sp. AJ005 (Prokaryotes > Bacteria > Deinococcota > Deinococcus)
Genes are placed on KEGG's reference pathway by orthology. The organism may not use every step.

[Reactions]
  L-Tyrosine => L-Tyrosyl-tRNA(Tyr). ATP + L-Tyrosine + tRNA(Tyr) <=> AMP + Diphosphate + L-Tyrosyl-tRNA(Tyr) (R02918, EC 6.1.1.1). Catalysed by tyrosyl-tRNA synthetase: DAAJ005_02100.
  L-Alanine => L-Alanyl-tRNA. ATP + L-Alanine + tRNA(Ala) <=> AMP + Diphosphate + L-Alanyl-tRNA (R03038, EC 6.1.1.7). Catalysed by alanyl-tRNA synthetase: DAAJ005_08835, alaS (DAAJ005_17475).
  L-Arginine => L-Arginyl-tRNA(Arg). ATP + L-Arginine + tRNA(Arg) <=> AMP + Diphosphate + L-Arginyl-tRNA(Arg) (R03646, EC 6.1.1.19). Catalysed by arginyl-tRNA synthetase: DAAJ005_07195.
  L-Aspartate => L-Aspartyl-tRNA(Asn). ATP + L-Aspartate + tRNA(Asn) <=> AMP + Diphosphate + L-Aspartyl-tRNA(Asn) (R03647, EC 6.1.1.23). Catalysed by nondiscriminating aspartyl-tRNA synthetase: aspS (DAAJ005_12735).
  L-Asparagine => L-Asparaginyl-tRNA(Asn). ATP + L-Asparagine + tRNA(Asn) <=> AMP + Diphosphate + L-Asparaginyl-tRNA(Asn) (R03648, EC 6.1.1.22). Catalysed by asparaginyl-tRNA synthetase: asnS (DAAJ005_08960).
  L-Asparaginyl-tRNA(Asn) => L-Aspartyl-tRNA(Asn). L-Asparaginyl-tRNA(Asn) + L-Glutamate + Orthophosphate + ADP <=> L-Aspartyl-tRNA(Asn) + L-Glutamine + ATP + H2O (R04212, EC 6.3.5.6). Catalysed by aspartyl-tRNA(Asn)/glutamyl-tRNA(Gln) amidotransferase subunit A: DAAJ005_08625, gatA (DAAJ005_08330); aspartyl-tRNA(Asn)/glutamyl-tRNA(Gln) amidotransferase subunit B: gatB (DAAJ005_04350); aspartyl-tRNA(Asn)/glutamyl-tRNA(Gln) amidotransferase subunit C: gatC (DAAJ005_12350).
  L-Cysteine => L-Cysteinyl-tRNA(Cys). ATP + L-Cysteine + tRNA(Cys) <=> AMP + Diphosphate + L-Cysteinyl-tRNA(Cys) (R03650, EC 6.1.1.16). Catalysed by cysteinyl-tRNA synthetase: DAAJ005_07000; cysteinyl-tRNA synthetase, unknown class: DAAJ005_15250.
  L-Glutamine => Glutaminyl-tRNA. ATP + L-Glutamine + tRNA(Gln) <=> AMP + Diphosphate + Glutaminyl-tRNA (R03652, EC 6.1.1.18). Catalysed by glutaminyl-tRNA synthetase: DAAJ005_03460.
  Glutaminyl-tRNA => L-Glutamyl-tRNA(Gln). Glutaminyl-tRNA + L-Glutamate + Orthophosphate + ADP <=> L-Glutamyl-tRNA(Gln) + L-Glutamine + ATP + H2O (R03905, EC 6.3.5.7). Catalysed by aspartyl-tRNA(Asn)/glutamyl-tRNA(Gln) amidotransferase subunit A: DAAJ005_08625, gatA; aspartyl-tRNA(Asn)/glutamyl-tRNA(Gln) amidotransferase subunit B: gatB; aspartyl-tRNA(Asn)/glutamyl-tRNA(Gln) amidotransferase subunit C: gatC.
  Glycine => Glycyl-tRNA(Gly). ATP + Glycine + tRNA(Gly) <=> AMP + Diphosphate + Glycyl-tRNA(Gly) (R03654, EC 6.1.1.14). Catalysed by glycyl-tRNA synthetase: DAAJ005_04930.
  L-Histidine => L-Histidyl-tRNA(His). ATP + L-Histidine + tRNA(His) <=> AMP + Diphosphate + L-Histidyl-tRNA(His) (R03655, EC 6.1.1.21). Catalysed by histidyl-tRNA synthetase: DAAJ005_09885.
  L-Isoleucine => L-Isoleucyl-tRNA(Ile). ATP + L-Isoleucine + tRNA(Ile) <=> AMP + Diphosphate + L-Isoleucyl-tRNA(Ile) (R03656, EC 6.1.1.5). Catalysed by isoleucyl-tRNA synthetase: DAAJ005_09800.
  L-Leucine => L-Leucyl-tRNA. ATP + L-Leucine + tRNA(Leu) <=> AMP + Diphosphate + L-Leucyl-tRNA (R03657, EC 6.1.1.4). Catalysed by leucyl-tRNA synthetase: DAAJ005_08205.
  L-Lysine => L-Lysyl-tRNA. ATP + L-Lysine + tRNA(Lys) <=> AMP + Diphosphate + L-Lysyl-tRNA (R03658, EC 6.1.1.6). Catalysed by lysyl-tRNA synthetase, class II: lysS (DAAJ005_05560).
  L-Methionine => L-Methionyl-tRNA. ATP + L-Methionine + tRNA(Met) <=> AMP + Diphosphate + L-Methionyl-tRNA (R03659, EC 6.1.1.10). Catalysed by methionyl-tRNA synthetase: metG (DAAJ005_07070).
  L-Methionyl-tRNA + 10-Formyltetrahydrofolate <=> Tetrahydrofolate + N-Formylmethionyl-tRNA (R03940, EC 2.1.2.9). Catalysed by methionyl-tRNA formyltransferase: DAAJ005_07695.
  L-Phenylalanine => L-Phenylalanyl-tRNA(Phe). ATP + L-Phenylalanine + tRNA(Phe) <=> AMP + Diphosphate + L-Phenylalanyl-tRNA(Phe) (R03660, EC 6.1.1.20). Catalysed by phenylalanyl-tRNA synthetase alpha chain: pheS (DAAJ005_07630); phenylalanyl-tRNA synthetase beta chain: DAAJ005_07650.
  L-Proline => L-Prolyl-tRNA(Pro). ATP + L-Proline + tRNA(Pro) <=> AMP + Diphosphate + L-Prolyl-tRNA(Pro) (R03661, EC 6.1.1.15). Catalysed by prolyl-tRNA synthetase: DAAJ005_07570, DAAJ005_16640.
  L-Serine => L-Seryl-tRNA(Ser). ATP + L-Serine + tRNA(Ser) <=> AMP + Diphosphate + L-Seryl-tRNA(Ser) (R03662, EC 6.1.1.11). Catalysed by seryl-tRNA synthetase: serS (DAAJ005_12345).
  L-Threonine => L-Threonyl-tRNA(Thr). ATP + L-Threonine + tRNA(Thr) <=> AMP + Diphosphate + L-Threonyl-tRNA(Thr) (R03663, EC 6.1.1.3). Catalysed by threonyl-tRNA synthetase: thrS (DAAJ005_14195).
  L-Tryptophan => L-Tryptophanyl-tRNA(Trp). ATP + L-Tryptophan + tRNA(Trp) <=> AMP + Diphosphate + L-Tryptophanyl-tRNA(Trp) (R03664, EC 6.1.1.2). Catalysed by tryptophanyl-tRNA synthetase: trpS (DAAJ005_02875), trpS (DAAJ005_06405).
  L-Valine => L-Valyl-tRNA(Val). ATP + L-Valine + tRNA(Val) <=> AMP + Diphosphate + L-Valyl-tRNA(Val) (R03665, EC 6.1.1.9). Catalysed by valyl-tRNA synthetase: DAAJ005_14645.
  L-Aspartate => L-Aspartyl-tRNA(Asp). tRNA(Asp) + L-Aspartate + ATP <=> L-Aspartyl-tRNA(Asp) + Diphosphate + AMP (R05577, EC 6.1.1.12, 6.1.1.23). Catalysed by aspartyl-tRNA synthetase: aspS (DAAJ005_09890); nondiscriminating aspartyl-tRNA synthetase: aspS.
  L-Glutamate => L-Glutamyl-tRNA(Glu). tRNA(Glu) + L-Glutamate + ATP <=> L-Glutamyl-tRNA(Glu) + Diphosphate + AMP (R05578, EC 6.1.1.17). Catalysed by glutamyl-tRNA synthetase: DAAJ005_06725.
  L-Serine => L-Seryl-tRNA(Sec). ATP + L-Serine + tRNA(Sec) <=> AMP + Diphosphate + L-Seryl-tRNA(Sec) (R08218, EC 6.1.1.11). Catalysed by seryl-tRNA synthetase: serS.

[Other genes on the map]
  DAAJ005_06445: tRNA-Ala [K14218]
  DAAJ005_04835: tRNA-Ala [K14218]
  DAAJ005_14635: tRNA-Ala [K14218]
  DAAJ005_02890: tRNA-Arg [K14219]
  DAAJ005_04025: tRNA-Arg [K14219]
  DAAJ005_02415: tRNA-Arg [K14219]
  DAAJ005_02200: tRNA-Arg [K14219]
  DAAJ005_14120: tRNA-Asn [K14220]
  DAAJ005_09650: tRNA-Asp [K14221]
  DAAJ005_14530: tRNA-Asp [K14221]
  DAAJ005_02480: tRNA-Cys [K14222]
  DAAJ005_16425: tRNA-Gln [K14223]
  DAAJ005_06220: tRNA-Gln [K14223]
  DAAJ005_05705: tRNA-Glu [K14224]
  DAAJ005_16070: tRNA-Gly [K14225]
  DAAJ005_02525: tRNA-Gly [K14225]
  DAAJ005_03035: tRNA-Gly [K14225]
  DAAJ005_02205: tRNA-Gly [K14225]
  DAAJ005_05915: tRNA-His [K14226]
  DAAJ005_05710: tRNA-Ile [K14227]
  DAAJ005_04340: tRNA-Leu [K14228]
  DAAJ005_05920: tRNA-Leu [K14228]
  DAAJ005_09430: tRNA-Leu [K14228]
  DAAJ005_09220: tRNA-Leu [K14228]
  DAAJ005_05160: tRNA-Leu [K14228]
  DAAJ005_05220: tRNA-Lys [K14229]
  DAAJ005_10165: tRNA-Lys [K14229]
  DAAJ005_06440: tRNA-Met [K14230]
  DAAJ005_11560: tRNA-Ile [K14230]
  DAAJ005_13540: tRNA-Met [K14230]
  DAAJ005_09655: tRNA-Phe [K14231]
  DAAJ005_02210: tRNA-Pro [K14232]
  DAAJ005_06550: tRNA-Pro [K14232]
  DAAJ005_16155: tRNA-Pro [K14232]
  DAAJ005_04035: tRNA-Ser [K14233]
  DAAJ005_04030: tRNA-Ser [K14233]
  DAAJ005_03820: tRNA-Ser [K14233]
  DAAJ005_11005: tRNA-Ser [K14233]
  DAAJ005_16060: tRNA-Thr [K14234]
  DAAJ005_11715: tRNA-Thr [K14234]
  DAAJ005_16075: tRNA-Thr [K14234]
  DAAJ005_13840: tRNA-Trp [K14235]
  DAAJ005_16065: tRNA-Tyr [K14236]
  DAAJ005_02475: tRNA-Val [K14237]
  DAAJ005_11875: tRNA-Val [K14237]
  DAAJ005_11555: tRNA-Val [K14237]

This pathway is Aminoacyl-tRNA biosynthesis - Deinococcus sp. AJ005.
KEGG pathway dein00970
Class: Genetic Information Processing > Translation
